Pathway: Protein export - Candidatus Kuenenia stuttgartensis
KEGG pathway kst03060
Organism: Candidatus Kuenenia stuttgartensis (Prokaryotes > Bacteria > Planctomycetota > Kuenenia)
Derived from the reference map by orthology, which does not show that the pathway is active here.
Only part of this genome's gene assignments is listed here.
Class: Genetic Information Processing > Folding, sorting and degradation

Genes:
* secA (KSMBR1_3179): strongly similar to SecA subunit of the preprotein translocase [K03070; EC 7.4.2.8]
* secE (KSMBR1_2792): preprotein translocase subunit SecE [K03073]
* secG (KSMBR1_0355): preprotein translocase subunit SecG [K03075]
* secY (KSMBR1_2824): preprotein translocase subunit SecY [K03076]
* KSMBR1_0166: signal peptidase I [K03100; EC 3.4.21.89]
* lspA (KSMBR1_0274): hypothetical protein [K03101; EC 3.4.23.36]
* ffh (KSMBR1_0813): strongly similar to signal recognition particle protein [K03106; EC 3.6.5.4]
* ftsY (KSMBR1_2006): fused signal recognition particle receptor [K03110]
* tatC (KSMBR1_2009): sec-independent protein translocase protein TatC [K03118]
* yidC (KSMBR1_1488): YidC/Oxa1 family membrane protein insertase [K03217]
* KSMBR1_1714: hypothetical protein [K12257]
* KSMBR1_0853: hypothetical protein [K13280; EC 3.4.21.89]
